Carbohydrate-active enzymes of one genome, by CAZy family (locus or protein name [GenBank protein]).
Glycoside Hydrolases (GH) in 33 proteins; GlycosylTransferases (GT) in 25 proteins; Carbohydrate Esterases (CE) in 3 proteins; Carbohydrate-Binding Modules (CBM) in 2 proteins

GH3 (5): MU852_12535 [UQV17655.1]; MU852_04790 [UQV19783.1]; MU852_15075 [UQV18067.1]; MU852_14065 (NagZ) [UQV17906.1]; MU852_04600 (fragment) [UQV19780.1]
GH5 (3): MU852_12540 [UQV17656.1]; MU852_08975 (fragment) [UQV17119.1]; MU852_16505 [UQV18300.1]
GH5+CBM6 (1): MU852_08970 (fragment) [UQV17118.1]
GH10 (1): MU852_05705 [UQV19296.1]
GH13 (2): MU852_05350 [UQV19239.1]; MU852_05345 [UQV19238.1]
GH15 (2): MU852_05375 [UQV19244.1]; MU852_07115 [UQV19520.1]
GH16 (1): MU852_13725 [UQV19888.1]
GH20 (1): MU852_02095 [UQV18725.1]
GH23 (5): MU852_11695 [UQV17528.1]; MU852_12240 [UQV17610.1]; MU852_16595 [UQV18315.1]; MU852_01495 [UQV18629.1]; MU852_00015 [UQV18397.1]
GH24 (1): MU852_02645 [UQV18808.1]
GH35 (1): MU852_12490 [UQV17652.1]
GH74 (1): MU852_12530 (fragment) [UQV17654.1]
GH97 (2): MU852_05360 [UQV19241.1]; MU852_12470 (fragment) [UQV19877.1]
GH103 (1): MU852_13275 [UQV17775.1]
GH115 (1): MU852_06810 [UQV19476.1]
GH171 (1): MU852_15655 [UQV18159.1]
GH176 (1): MU852_12945 [UQV17717.1]
GH186 (1): MU852_13770 [UQV17860.1]
GHnc (2): MU852_05490 [UQV19263.1]; MU852_03440 [UQV18936.1]
GT2 (6): MU852_10420 [UQV17336.1]; MU852_01960 [UQV18700.1]; MU852_16570 [UQV18312.1]; MU852_13775 (MdoH) [UQV17861.1]; MU852_01955 [UQV18699.1]; MU852_04935 (MdoH) [UQV19786.1]
GT2+GT2 (1): MU852_06955 [UQV19496.1]
GT4 (6): MU852_11155 [UQV17451.1]; MU852_12950 [UQV17718.1]; MU852_06940 [UQV19493.1]; MU852_07135 (fragment) [UQV19524.1]; MU852_00735 [UQV18507.1]; MU852_11140 [UQV17448.1]
GT9 (2): MU852_08740 [UQV17078.1]; MU852_13985 [UQV17894.1]
GT20 (1): MU852_07110 [UQV19519.1]
GT26 (1): MU852_07485 (fragment) [UQV19581.1]
GT28 (1): MU852_12895 (MurG) [UQV17711.1]
GT30 (2): MU852_14240 (fragment) [UQV17933.1]; MU852_14235 (fragment) [UQV17932.1]
GT51 (1): MU852_08110 [UQV19677.1]
GT107+GT107 (1): MU852_05020 [UQV19188.1]
GT119 (2): MU852_01320 (RodA) [UQV18600.1]; MU852_12890 [UQV17710.1]
GTnc (1): MU852_06945 [UQV19494.1]
CE2 (1): MU852_04985 [UQV19181.1]
CE11 (1): MU852_13000 (LpxC) [UQV17725.1]
CE20 (1): MU852_06805 [UQV19475.1]
CBM85 (1): MU852_06885 [UQV19487.1]

This is Brevundimonas albigilva KEME 9005-016.